Organism: Podilymbus podiceps. Proteins placed by automatic annotation (unreviewed entries).

Member: diphthine--ammonia ligase (EC 6.3.1.14). Genes: Dph6 (PODPOD_R14881, A0A7L0SWH9)
  diphthine-[translation elongation factor 2] + NH4(+) + ATP = diphthamide-[translation elongation factor 2] + AMP + diphosphate + H(+) [RHEA:19753]
Member: 2-(3-amino-3-carboxypropyl)histidine synthase (EC 2.5.1.108). Genes: Dph1 (PODPOD_R12248, A0A7L0SZ64)
  L-histidyl-[translation elongation factor 2] + S-adenosyl-L-methionine = 2-[(3S)-amino-3-carboxypropyl]-L-histidyl-[translation elongation factor 2] + S-methyl-5'-thioadenosine + H(+) [RHEA:36783]
Member: diphthine methyl ester synthase (EC 2.1.1.314). Genes: Dph5 (PODPOD_R14027, A0A7L0SJX7)
  2-[(3S)-amino-3-carboxypropyl]-L-histidyl-[translation elongation factor 2] + 4 S-adenosyl-L-methionine = diphthine methyl ester-[translation elongation factor 2] + 4 S-adenosyl-L-homocysteine + 3 H(+) [RHEA:42652]
Other members. Genes: Dph2 (PODPOD_R01699, A0A7L0SHZ7)

Pathway: peptidyl-diphthamide biosynthesis (protein modification) in Podilymbus podiceps.
